Organism: Agromyces cerinus subsp. cerinus. Proteins placed by automatic annotation (unreviewed entries).

Other members. Genes: SAMN05443544_3481 (A0A1N6HT86)

Pathway: protein glycosylation (protein modification) in Agromyces cerinus subsp. cerinus.
